A KEGG organism pathway
Organism: Hydrogenophaga crocea (Prokaryotes > Bacteria > Betaproteobacteria > Hydrogenophaga)
Genes are placed on KEGG's reference pathway by orthology. The organism may not use every step.

Reactions
  3-Oxo-OPC8-CoA => OPC6-CoA. OPC6-CoA + Acetyl-CoA <=> CoA + 3-Oxo-OPC8-CoA (R07891, EC 2.3.1.16). Catalysed by acetyl-CoA acyltransferase: G9Q37_13105.
  3-Oxo-OPC6-CoA => OPC4-CoA. OPC4-CoA + Acetyl-CoA <=> CoA + 3-Oxo-OPC6-CoA (R07895, EC 2.3.1.16). Catalysed by acetyl-CoA acyltransferase: G9Q37_13105.
  3-Oxo-OPC4-CoA => (+)-7-Isojasmonic acid CoA. (+)-7-Isojasmonic acid CoA + Acetyl-CoA <=> CoA + 3-Oxo-OPC4-CoA (R07899, EC 2.3.1.16). Catalysed by acetyl-CoA acyltransferase: G9Q37_13105.

This pathway is alpha-Linolenic acid metabolism - Hydrogenophaga crocea.
KEGG pathway hcz00592
Class: Metabolism > Lipid metabolism
